Aromatic Compound degradation in Kitasatospora mediocidica KCTC 9733
Subsystem of EMBL GEMs Kitasatospora mediocidica KCTC 9733, a genome-scale metabolic model of Kitasatospora mediocidica KCTC 9733. It holds 7 reactions and 5 genes.
The model file names no subsystems; reactions are grouped by the subsystem or pathway that their identifiers have in BiGG, VMH, KEGG or MetaCyc, so a group may be only a fragment of its pathway.

1. Benzoylsuccinyl-CoA thiolase
   CoA + 4 H+ + O-Succinylbenzoyl-CoA <=> Succinyl-CoA + Benzoyl-CoA  (cytosol)

2. Succinyl:benzoate CoA transferase
   4 H+ + Succinyl-CoA + Benzoate <=> Succinate + Benzoyl-CoA  (cytosol)

3. Succinyl:4-hydroxybenzoate CoA transferase
   4-Hydroxybenzoate + Succinyl-CoA <=> Succinate + 4 hydroxybenoyl CoA  (cytosol)

4. 4-hydroxybenzoylCoA reducatse
   6 H+ + 4 hydroxybenoyl CoA + Ferredoxin (reduced form 4:2) => H2O + Benzoyl-CoA + Ferredoxin (oxidized form 4:2)  (cytosol)
   Genes: WP_035796025.1 and WP_035799630.1 and WP_035799632.1

5. Benzyl alcohol dehydrogenase, EC 1.1.1.90
   NAD+ + Benzyl alcohol <=> H+ + NADH + Benzaldehyde  (cytosol)
   Genes: WP_035796781.1

6. Benzaldehyde dehydrogenase, EC 1.2.1.29
   H2O + NAD+ + Benzaldehyde => 2 H+ + NADH + Benzoate  (cytosol)
   Genes: WP_035805391.1

7. VNDH 2, EC 1.2.1.64
   H2O + NAD+ + 4-Hydroxybenzaldehyde => 4-Hydroxybenzoate + 2 H+ + NADH  (cytosol)
   Genes: WP_035805391.1

Genes: WP_035796025.1, WP_035799630.1, WP_035799632.1, WP_035796781.1, WP_035805391.1